Oxidative phosphorylation in Fictibacillus solisalsi

Class: Energy metabolism. Proteins placed by automatic annotation (unreviewed entries).

Member: cytochrome-c oxidase (EC 7.1.1.9). Genes: SAMN04488137_1083 (A0A1G9UQY7)
  4 Fe(II)-[cytochrome c] + O2 + 8 H(+)(in) = 4 Fe(III)-[cytochrome c] + 2 H2O + 4 H(+)(out) [RHEA:11436]
Member: cytochrome-c oxidase (EC 7.1.1.9). Genes: SAMN04488137_3065 (A0A1G9XYZ6), SAMN04488137_4460 (A0A1H0BC66)
  4 Fe(II)-[cytochrome c] + O2 + 8 H(+)(in) = 4 Fe(III)-[cytochrome c] + 2 H2O + 4 H(+)(out) [RHEA:11436]
  2 a quinol + O2 = 2 a quinone + 2 H2O [RHEA:55376]
